# Propanoate metabolism - Bacteroides pectinophilus
KEGG pathway bpen00640
Organism: Bacteroides pectinophilus (Prokaryotes > Bacteria > Clostridia > unclassified Eubacteriales)
Derived from the reference map by orthology, which does not show that the pathway is active here.
Class: Metabolism > Carbohydrate metabolism

Reactions
Oxaloacetate + Propanoyl-CoA <=> 2-Methylcitrate. 2-Methylcitrate + CoA <=> Propanoyl-CoA + Oxaloacetate + H2O (R00931, EC 2.3.3.5). Catalysed by 2-methylcitrate synthase: NQ488_05570, NQ488_13500.
Propanoyl phosphate <=> Propanoyl-CoA. Propanoyl-CoA + Orthophosphate <=> Propanoyl phosphate + CoA (R00921, EC 2.3.1.8). Catalysed by phosphate acetyltransferase: pta (NQ488_07485).
2-Oxobutanoate <=> Propanoyl-CoA. 2-Oxobutanoate + CoA <=> Propanoyl-CoA + Formate (R06987, EC 2.3.1.54). Catalysed by formate C-acetyltransferase: pflB (NQ488_12885).
Propanoate <=> Propanoyl phosphate. ATP + Propanoate <=> ADP + Propanoyl phosphate (R01353, EC 2.7.2.1). Catalysed by acetate kinase: NQ488_07480.
beta-Alanine <=> 3-Oxopropanoate. beta-Alanine + 2-Oxoglutarate <=> 3-Oxopropanoate + L-Glutamate (R00908, EC 2.6.1.19). Catalysed by 4-aminobutyrate aminotransferase: NQ488_03525.
Acetyl-CoA => Malonyl-CoA. ATP + Acetyl-CoA + HCO3- <=> ADP + Orthophosphate + Malonyl-CoA (R00742, EC 6.4.1.2). Catalysed by acetyl-CoA carboxylase, biotin carboxylase subunit: NQ488_06485; acetyl-CoA carboxylase biotin carboxyl carrier protein: accB (NQ488_06475).
2-Hydroxybutanoic acid <=> 2-Oxobutanoate. 2-Hydroxybutanoic acid + NAD+ <=> 2-Oxobutanoate + NADH + H+ (R01000, EC 1.1.1.27). Catalysed by L-lactate dehydrogenase: NQ488_03580.
Glycerone phosphate => Methylglyoxal. Glycerone phosphate <=> Methylglyoxal + Orthophosphate (R01016, EC 4.2.3.3). Catalysed by methylglyoxal synthase: NQ488_07345.
Propane-1,2-diol <=> (S)-Lactaldehyde. Propane-1,2-diol + NAD+ <=> (S)-Lactaldehyde + NADH + H+ (R02257, EC 1.1.1.77). Catalysed by lactaldehyde reductase: fucO (NQ488_06840).
